Carbapenem biosynthesis - Mumia qirimensis
KEGG pathway mqr00332
Organism: Mumia qirimensis (Prokaryotes > Bacteria > Actinomycetota > Mumia)
The steps and any description are KEGG's general ones. This genome's genes are matched to them by orthology.
Only part of this genome's gene assignments is listed here.
Class: Metabolism > Biosynthesis of other secondary metabolites

Reactions
* L-Glutamate => L-Glutamyl 5-phosphate. ATP + L-Glutamate <=> ADP + L-Glutamyl 5-phosphate (R00239, EC 2.7.2.11). Catalysed by glutamate 5-kinase: proB (AB3M34_07705).
